One subsystem of Path2Models BMID000000142794, a genome-scale metabolic model of butyrate-producing bacterium SS3/4: 18 reactions and 31 genes.
The model assigns no subsystems; reactions are grouped by the KEGG pathway of their KEGG reaction, so a group may be only a fragment of its pathway. Arrows are two-way because the pipeline did not curate directions.

1. (S)-malate hydro-lyase (fumarate-forming), EC 4.2.1.2
   H2O + fumarate(2-) <=> (S)-malate  (intracellular)
   Genes: CK3_06430 or CK3_06440

2. Acetyl-CoA:acetyl-CoA C-acetyltransferase, EC 2.3.1.16, 2.3.1.9
   CoA + acetoacetyl-CoA(4-) <=> 2 acetyl-CoA(4-)  (intracellular)
   Genes: CK3_17840 or CK3_18910

3. acetyl-CoA:phosphate acetyltransferase, EC 2.3.1.8
   CoA + acetyl phosphate(2-) <=> acetyl-CoA(4-) + phosphate  (intracellular)
   Genes: CK3_27350

4. Acetyl-CoA:carbon-dioxide ligase (ADP-forming), EC 6.4.1.2
   H(+) + malonyl-CoA(5-) + ADP + phosphate <=> acetyl-CoA(4-) + ATP + bicarbonate  (intracellular)
   Genes: CK3_20750 or CK3_20770 or CK3_20780

5. Pyruvate:carbon-dioxide ligase (ADP-forming), EC 6.4.1.1
   pyruvate + ATP + bicarbonate <=> H(+) + oxaloacetate + ADP + phosphate  (intracellular)
   Genes: CK3_10290 or CK3_31490 or CK3_31500

6. phosphate:oxaloacetate carboxy-lyase (adding phosphate;phosphoenolpyruvate-forming), EC 4.1.1.31
   H(+) + oxaloacetate + phosphate <=> CO(2) + H2O + phosphoenolpyruvate  (intracellular)
   Genes: CK3_34370

7. carbon-monoxide,water:ferredoxin oxidoreductase, EC 1.2.7.4
   CO(2) + reduced ferredoxin <=> oxidized ferredoxin + H2O + carbon monoxide(1+)  (intracellular)
   Genes: CK3_12390

8. pyruvate:ferredoxin 2-oxidoreductase (CoA-acetylating), EC 1.2.7.-, 1.2.7.1
   H(+) + CO(2) + reduced ferredoxin + acetyl-CoA(4-) <=> CoA + oxidized ferredoxin + pyruvate  (intracellular)
   Genes: CK3_03040 or CK3_28860

9. ATP:pyruvate,phosphate phosphotransferase, EC 2.7.9.1
   pyruvate + ATP + phosphate <=> H(+) + diphosphate(3-) + AMP + phosphoenolpyruvate  (intracellular)
   Genes: CK3_34650

10. ATP:pyruvate,water phosphotransferase, EC 2.7.9.2
   H2O + pyruvate + ATP <=> 2 H(+) + AMP + phosphoenolpyruvate + phosphate  (intracellular)
   Genes: CK3_01750

11. Isocitrate:NADP+ oxidoreductase (decarboxylating), EC 1.1.1.42
   CO(2) + 2-oxoglutarate + NADPH <=> NADP(+) + isocitrate(3-)  (intracellular)
   Genes: CK3_23360

12. 5,10-methylenetetrahydrofolate:NADP+ oxidoreductase, EC 1.5.1.5
   (6R)-5,10-methylenetetrahydrofolate + NADP(+) <=> (6R)-5,10-methenyltetrahydrofolate + NADPH  (intracellular)
   Genes: CK3_18760

13. 5,10-Methenyltetrahydrofolate 5-hydrolase (decyclizing), EC 3.5.4.9, 6.3.4.3
   H2O + (6R)-5,10-methenyltetrahydrofolate <=> H(+) + 10-formyltetrahydrofolate(2-)  (intracellular)
   Genes: CK3_18760

14. Formate:tetrahydrofolate ligase (ADP-forming), EC 3.5.4.9, 6.3.4.3
   ATP + formate + (6S)-5,6,7,8-tetrahydrofolate <=> 10-formyltetrahydrofolate(2-) + ADP + phosphate  (intracellular)
   Genes: CK3_28740 or CK3_16010 or CK3_28010

15. acetyl-CoA:oxaloacetate C-acetyltransferase [(pro-S)-carboxymethyl-forming, ADP-phosphorylating], EC 2.3.3.8, 4.1.3.6
   CoA + citrate + ATP <=> acetyl-CoA(4-) + oxaloacetate + ADP + phosphate  (intracellular)
   Genes: CK3_12470 or CK3_12480 or CK3_12490 or CK3_28340 or CK3_28370

16. ATP:acetate phosphotransferase, EC 2.7.2.1, 2.7.2.15
   acetyl phosphate(2-) + ADP <=> acetate + ATP  (intracellular)
   Genes: CK3_27360

17. (S)-3-Hydroxybutanoyl-CoA:NAD+ oxidoreductase, EC 1.1.1.157, 1.1.1.211, 1.1.1.35
   H(+) + NADH(2-) + acetoacetyl-CoA(4-) <=> (S)-3-hydroxybutanoyl-CoA(4-) + NAD(+)  (intracellular)
   Genes: CK3_17850 or CK3_18890

18. (S)-3-Hydroxybutanoyl-CoA hydro-lyase, EC 4.2.1.-, 4.2.1.116, 4.2.1.17, 4.2.1.55
   H2O + crotonoyl-CoA(4-) <=> (S)-3-hydroxybutanoyl-CoA(4-)  (intracellular)
   Genes: CK3_18900

Genes: CK3_06430, CK3_06440, CK3_17840, CK3_18910, CK3_27350, CK3_27360, CK3_34650, CK3_20750, CK3_20770, CK3_20780, CK3_18760, CK3_28740, CK3_16010, CK3_28010, CK3_12390, CK3_17850, CK3_18890, CK3_03040, CK3_28860, CK3_34370, CK3_10290, CK3_31490, CK3_31500, CK3_01750, CK3_23360, CK3_12470, CK3_12480, CK3_12490, CK3_28340, CK3_28370, CK3_18900

Subsystem: Carbon fixation pathways in prokaryotes